One subsystem of AGORA2 Lactobacillus amylolyticus DSM 11664, a genome-scale metabolic model of Lactobacillus amylolyticus DSM 11664, version 2.01: 18 reactions and 2 genes.
Reactions are grouped by the subsystem they have in other AGORA2 strains.

- L-alanyl-L-aspartate + H2O <=> L-alanine + L-aspartate in the cytoplasm. Hydrolysis of L-alanyl-L-aspartate (EC 3.4.11.23), encoded by 585524.3.peg.1504 and 585524.3.peg.370. MetaNetX MNXR63966.
- L-alanyl-L-glutamine + H2O <=> L-alanine + L-glutamine in the cytoplasm. Hydrolysis of L-alanyl-L-glutamine (EC 3.4.11.23), encoded by 585524.3.peg.1504 and 585524.3.peg.370. MetaNetX MNXR63967.
- L-alanyl-L-glutamate + H2O <=> L-alanine + L-glutamate in the cytoplasm. Hydrolysis of L-alanyl-L-glutamate (EC 3.4.11.23), encoded by 585524.3.peg.1504 and 585524.3.peg.370. MetaNetX MNXR46338.
- L-alanylglycine + H2O <=> L-alanine + Glycine in the cytoplasm. Hydrolysis of L-alanylglycine (EC 3.4.11.23), encoded by 585524.3.peg.1504 and 585524.3.peg.370. MetaNetX MNXR63968.
- L-alanyl-L-histidine + H2O <=> L-alanine + L-histidine in the cytoplasm. Hydrolysis of L-alanyl-L-histidine (EC 3.4.11.23), encoded by 585524.3.peg.1504 and 585524.3.peg.370. MetaNetX MNXR63969.
- L-alanyl-L-leucine + H2O <=> L-alanine + L-leucine in the cytoplasm. Hydrolysis of L-alanyl-L-leucine (EC 3.4.11.23), encoded by 585524.3.peg.1504 and 585524.3.peg.370. MetaNetX MNXR14387.
- L-alanyl-L-threonine + H2O <=> L-alanine + L-threonine in the cytoplasm. Hydrolysis of L-alanyl-L-threonine (EC 3.4.11.23), encoded by 585524.3.peg.1504 and 585524.3.peg.370. MetaNetX MNXR80879.
- H2O + L-methionyl-L-alanine <=> L-alanine + L-methionine in the cytoplasm. Hydrolysis of L-methionyl-L-alanine (EC 3.4.11.23), encoded by 585524.3.peg.1504 and 585524.3.peg.370. MetaNetX MNXR80876.
- Glycyl-L-methionine + H2O <=> Glycine + L-methionine in the cytoplasm. Hydrolysis of Glycyl-L-methionine (EC 3.4.11.23), encoded by 585524.3.peg.1504 and 585524.3.peg.370. MetaNetX MNXR63965.
- Glycyl-L-asparagine + H2O <=> L-asparagine + Glycine in the cytoplasm. Hydrolysis of Glycyl-L-asparagine (EC 3.4.11.23), encoded by 585524.3.peg.1504 and 585524.3.peg.370. MetaNetX MNXR63971.
- Glycyl-L-aspartate + H2O <=> L-aspartate + Glycine in the cytoplasm. Hydrolysis of Glycyl-L-aspartate (EC 3.4.11.23), encoded by 585524.3.peg.1504 and 585524.3.peg.370. MetaNetX MNXR63975.
- Glycyl-L-glutamine + H2O <=> L-glutamine + Glycine in the cytoplasm. Hydrolysis of Glycyl-L-glutamine (EC 3.4.11.23), encoded by 585524.3.peg.1504 and 585524.3.peg.370. MetaNetX MNXR63972.
- Glycyl-L-glutamate + H2O <=> L-glutamate + Glycine in the cytoplasm. Hydrolysis of Glycyl-L-glutamate (EC 3.4.11.23), encoded by 585524.3.peg.1504 and 585524.3.peg.370. MetaNetX MNXR63973.
- Glycylleucine + H2O <=> Glycine + L-leucine in the cytoplasm. Hydrolysis of Glycylleucine (EC 3.4.11.2), encoded by 585524.3.peg.1504 and 585524.3.peg.370. MetaNetX MNXR100349.
- Glycylphenylalanine + H2O <=> Glycine + L-phenylalanine in the cytoplasm. Hydrolysis of Glycylphenylalanine (EC 3.4.11.2), encoded by 585524.3.peg.1504 and 585524.3.peg.370. MetaNetX MNXR100357.
- Glycylproline + H2O <=> Glycine + L-proline in the cytoplasm. Hydrolysis of Prolylglycine (EC 3.4.13.18), encoded by 585524.3.peg.1504 and 585524.3.peg.370. MetaNetX MNXR100360.
- Glycyl-L-tyrosine + H2O <=> Glycine + L-tyrosine in the cytoplasm. Hydrolysis of Glycyl-L-tyrosine (EC 3.4.11.23), encoded by 585524.3.peg.1504 and 585524.3.peg.370. MetaNetX MNXR29607.
- Gly-Cys + H2O => L-cysteine + Glycine in the cytoplasm. Gly-Cys aminopeptidase, encoded by 585524.3.peg.1504 and 585524.3.peg.370. MetaNetX MNXR29604.

Genes: 585524.3.peg.1504, 585524.3.peg.370

Subsystem: Peptide metabolism